Regulon: Scf01072.g23580 targets
Species: Utricularia gibba
Database: PlantRegMap
Method: promoter scan with the factor's binding motif, no further support

Genes with the motif in their promoter (406):
ctg10345.g26620, ctg10765.g26670, ctg16022.g27107, ctg27407.g27674, ctg29302.g27744, ctg32602.g27854, ctg32602.g27855, ctg44775.g28184, ctg61455.g28473, Scf00001.g11, Scf00001.g116, Scf00001.g156, Scf00001.g158, Scf00001.g26, Scf00001.g45, Scf00001.g46, Scf00001.g59, Scf00001.g77, Scf00001.g78, Scf00002.g425, Scf00002.g434, Scf00002.g498, Scf00002.g573, Scf00003.g707, Scf00003.g708,
Scf00004.g763, Scf00004.g805, Scf00005.g1019, Scf00005.g1030, Scf00005.g1031, Scf00005.g997, Scf00006.g1081, Scf00006.g1167, Scf00006.g1186, Scf00007.g1291, Scf00008.g1381, Scf00008.g1440, Scf00008.g1454, Scf00009.g1530, Scf00010.g1588, Scf00010.g1615, Scf00010.g1658, Scf00010.g1676, Scf00011.g1745, Scf00011.g1746, Scf00011.g1752, Scf00012.g1864, Scf00012.g1878, Scf00013.g1954, Scf00013.g2034,
Scf00014.g2093, Scf00014.g2120, Scf00015.g2224, Scf00015.g2257, Scf00015.g2262, Scf00016.g2345, Scf00018.g2616, Scf00018.g2632, Scf00019.g2648, Scf00019.g2694, Scf00020.g2784, Scf00020.g2821, Scf00021.g2904, Scf00021.g2905, Scf00021.g2958, Scf00021.g2965, Scf00022.g3029, Scf00022.g3058, Scf00025.g3267, Scf00025.g3270, Scf00028.g3536, Scf00028.g3537, Scf00028.g3567, Scf00029.g3664, Scf00029.g3705,
Scf00030.g3780, Scf00030.g3815, Scf00030.g3835, Scf00031.g3894, Scf00031.g3907, Scf00031.g3922, Scf00033.g4084, Scf00034.g4112, Scf00035.g4200, Scf00035.g4201, Scf00035.g4258, Scf00037.g4375, Scf00037.g4395, Scf00037.g4439, Scf00038.g4457, Scf00039.g4561, Scf00039.g4585, Scf00040.g4621, Scf00041.g4709, Scf00041.g4744, Scf00041.g4772, Scf00041.g4773, Scf00041.g4779, Scf00042.g4835, Scf00043.g4885,
Scf00043.g4955, Scf00044.g5011, Scf00045.g5047, Scf00045.g5050, Scf00045.g5085, Scf00046.g5166, Scf00048.g5297, Scf00048.g5304, Scf00051.g5516, Scf00051.g5550, Scf00051.g5558, Scf00052.g5607, Scf00053.g5659, Scf00055.g5804, Scf00055.g5810, Scf00055.g5862, Scf00058.g6017, Scf00058.g6018, Scf00058.g6049, Scf00058.g6050, Scf00060.g6178, Scf00061.g6250, Scf00061.g6268, Scf00061.g6283, Scf00062.g6298,
Scf00062.g6306, Scf00062.g6338, Scf00063.g6355, Scf00063.g6375, Scf00067.g6603, Scf00068.g6709, Scf00069.g6777, Scf00071.g6840, Scf00072.g6888, Scf00073.g6943, Scf00073.g6968, Scf00074.g6981, Scf00074.g6996, Scf00075.g7041, Scf00078.g7245, Scf00078.g7246, Scf00078.g7254, Scf00080.g7329, Scf00080.g7330, Scf00082.g7484, Scf00082.g7517, Scf00084.g7598, Scf00084.g7599, Scf00089.g7844, Scf00089.g7845,
Scf00089.g7885, Scf00090.g7897, Scf00092.g8022, Scf00092.g8024, Scf00093.g8119, Scf00094.g8163, Scf00095.g8213, Scf00095.g8227, Scf00098.g8389, Scf00098.g8392, Scf00100.g8442, Scf00101.g8501, Scf00101.g8502, Scf00102.g8566, Scf00103.g8614, Scf00107.g8792, Scf00107.g8795, Scf00110.g8974, Scf00110.g8976, Scf00115.g9227, Scf00118.g9368, Scf00118.g9369, Scf00119.g9390, Scf00122.g9560, Scf00123.g9610,
Scf00123.g9612, Scf00123.g9616, Scf00125.g9700, Scf00130.g9874, Scf00132.g10003, Scf00132.g9984, Scf00134.g10087, Scf00137.g10160, Scf00137.g10164, Scf00137.g10170, Scf00137.g10171, Scf00139.g10227, Scf00141.g10310, Scf00145.g10423, Scf00145.g10433, Scf00146.g10478, Scf00147.g10500, Scf00147.g10503, Scf00149.g10626, Scf00155.g10810, Scf00156.g10857, Scf00156.g10860, Scf00156.g10878, Scf00158.g10942, Scf00162.g11110,
Scf00162.g11144, Scf00164.g11223, Scf00166.g11253, Scf00166.g11256, Scf00167.g11300, Scf00169.g11359, Scf00171.g11434, Scf00172.g11451, Scf00172.g11468, Scf00179.g11655, Scf00183.g11745, Scf00185.g11800, Scf00185.g11801, Scf00187.g11900, Scf00190.g11994, Scf00193.g12098, Scf00193.g12099, Scf00193.g12100, Scf00194.g12111, Scf00199.g12305, Scf00199.g12313, Scf00199.g12315, Scf00201.g12373, Scf00203.g12447, Scf00203.g12456,
Scf00208.g12612, Scf00208.g12616, Scf00209.g12641, Scf00210.g12661, Scf00211.g12678, Scf00215.g12839, Scf00217.g12887, Scf00218.g12948, Scf00224.g13079, Scf00233.g13354, Scf00234.g13382, Scf00238.g13502, Scf00239.g13523, Scf00239.g13524, Scf00240.g13543, Scf00248.g13735, Scf00248.g13736, Scf00248.g13737, Scf00250.g13783, Scf00255.g13919, Scf00259.g13993, Scf00272.g14324, Scf00286.g14673, Scf00295.g14894, Scf00296.g14904,
Scf00301.g15024, Scf00305.g15127, Scf00309.g15203, Scf00314.g15273, Scf00324.g15480, Scf00324.g15493, Scf00326.g15531, Scf00326.g15533, Scf00327.g15558, Scf00329.g15581, Scf00329.g15586, Scf00330.g15612, Scf00334.g15684, Scf00335.g15725, Scf00336.g15742, Scf00338.g15783, Scf00371.g16458, Scf00375.g16527, Scf00375.g16528, Scf00377.g16565, Scf00381.g16650, Scf00383.g16688, Scf00387.g16754, Scf00390.g16813, Scf00394.g16879,
Scf00401.g17028, Scf00403.g17060, Scf00407.g17135, Scf00422.g17396, Scf00427.g17472, Scf00428.g17509, Scf00429.g17511, Scf00429.g17512, Scf00434.g17615, Scf00450.g17891, Scf00450.g17892, Scf00455.g17977, Scf00465.g18114, Scf00466.g18133, Scf00466.g18134, Scf00466.g18139, Scf00483.g18399, Scf00487.g18471, Scf00487.g18487, Scf00487.g18488, Scf00496.g18630, Scf00501.g18697, Scf00509.g18800, Scf00509.g18801, Scf00513.g18864,
Scf00513.g18865, Scf00516.g18908, Scf00519.g18948, Scf00533.g19113, Scf00533.g19118, Scf00533.g19119, Scf00538.g19188, Scf00539.g19197, Scf00540.g19200, Scf00543.g19259, Scf00543.g19267, Scf00544.g19272, Scf00549.g19330, Scf00552.g19362, Scf00563.g19487, Scf00569.g19575, Scf00570.g19596, Scf00579.g19717, Scf00594.g19879, Scf00597.g19902, Scf00601.g19955, Scf00601.g19956, Scf00603.g19979, Scf00603.g19981, Scf00603.g19985,
Scf00610.g20068, Scf00630.g20260, Scf00630.g20261, Scf00640.g20356, Scf00642.g20384, Scf00652.g20481, Scf00655.g20515, Scf00665.g20626, Scf00668.g20646, Scf00668.g20654, Scf00671.g20685, Scf00686.g20790, Scf00696.g20899, Scf00699.g20928, Scf00702.g20962, Scf00703.g20974, Scf00706.g20994, Scf00709.g21030, Scf00715.g21076, Scf00720.g21128, Scf00721.g21138, Scf00726.g21189, Scf00744.g21358, Scf00749.g21401, Scf00763.g21528,
Scf00763.g21529, Scf00772.g21621, Scf00781.g21694, Scf00789.g21777, Scf00798.g21845, Scf00800.g21862, Scf00802.g21886, Scf00808.g21935, Scf00834.g22112, Scf00851.g22255, Scf00851.g22256, Scf00948.g22890, Scf00953.g22925, Scf00959.g22969, Scf01000.g23190, Scf01015.g23267, Scf01018.g23280, Scf01026.g23337, Scf01039.g23407, Scf01041.g23422, Scf01049.g23460, Scf01057.g23498, Scf01074.g23592, Scf01139.g23894, Scf01139.g23895,
Scf01141.g23910, Scf01141.g23911, Scf01182.g24071, Scf01251.g24303, Scf01255.g24313, Scf01272.g24368, Scf01295.g24428, Scf01318.g24498, Scf01369.g24641, Scf01396.g24703, Scf01491.g24925, Scf01511.g24974, Scf01527.g25003, Scf01546.g25035, Scf01555.g25057, Scf01657.g25187, Scf01707.g25261, Scf01829.g25404, Scf01873.g25441, Scf02105.g25651, Scf02141.g25680, Scf02230.g25726, Scf02250.g25740, Scf02396.g25830, Scf02487.g25884,
Scf02608.g25939, Scf02852.g26036, Scf02953.g26076, Scf03513.g26239, Scf03961.g26342, Scf04142.g26377
